Terpenoid backbone biosynthesis - Macadamia integrifolia (macadamia nut)
KEGG pathway ming00900
Organism: Macadamia integrifolia (macadamia nut) (Eukaryotes > Plants > Eudicots > Protea family)
Projected from a reference pathway through KEGG orthologs, so not all of it need apply to this organism.
Class: Metabolism > Metabolism of terpenoids and polyketides

Terpenoids, also known as isoprenoids, are a large class of natural products consisting of isoprene (C5) units. There are two biosynthetic pathways, the mevalonate pathway and the non-mevalonate pathway or the MEP/DOXP pathway, for the terpenoid building blocks: isopentenyl diphosphate (IPP) and dimethylallyl diphosphate (DMAPP). The action of prenyltransferases then generates higher-order building blocks: geranyl diphosphate (GPP), farsenyl diphosphate (FPP), and geranylgeranyl diphosphate (GGPP), which are the precursors of monoterpenoids (C10), sesquiterpenoids (C15), and diterpenoids (C20), respectively. Condensation of these building blocks gives rise to the precursors of sterols (C30) and carotenoids (C40). The MEP/DOXP pathway is absent in higher animals and fungi, but in green plants the MEP/DOXP and mevalonate pathways co-exist in separate cellular compartments. The MEP/DOXP pathway, operating in the plastids, is responsible for the formation of essential oil monoterpenes and linalyl acetate, some sesquiterpenes, diterpenes, and carotenoids and phytol. The mevalonate pathway, operating in the cytosol, gives rise to triterpenes, sterols, and most sesquiterpenes.

C5 isoprenoid biosynthesis, non-mevalonate pathway (module M00096, complete in this genome):
1. D-Glyceraldehyde 3-phosphate + Pyruvate <=> 1-Deoxy-D-xylulose 5-phosphate. Pyruvate + D-Glyceraldehyde 3-phosphate <=> 1-Deoxy-D-xylulose 5-phosphate + CO2 (R05636, EC 2.2.1.7). Catalysed by 1-deoxy-D-xylulose-5-phosphate synthase: 122071173, 122071826, 122076857, 122083061, 122083207, 122084462, 122090471, 122092478.
2. 1-Deoxy-D-xylulose 5-phosphate => 2-C-Methyl-D-erythritol 4-phosphate. 2-C-Methyl-D-erythritol 4-phosphate + NADP+ <=> 1-Deoxy-D-xylulose 5-phosphate + NADPH + H+ (R05688, EC 1.1.1.267). Catalysed by 1-deoxy-D-xylulose-5-phosphate reductoisomerase: 122080274.
3. 2-C-Methyl-D-erythritol 4-phosphate => 4-(Cytidine 5'-diphospho)-2-C-methyl-D-erythritol. 2-C-Methyl-D-erythritol 4-phosphate + CTP <=> 4-(Cytidine 5'-diphospho)-2-C-methyl-D-erythritol + Diphosphate (R05633, EC 2.7.7.60). Catalysed by 2-C-methyl-D-erythritol 4-phosphate cytidylyltransferase: 122071674.
4. 4-(Cytidine 5'-diphospho)-2-C-methyl-D-erythritol => 2-Phospho-4-(cytidine 5'-diphospho)-2-C-methyl-D-erythritol. 4-(Cytidine 5'-diphospho)-2-C-methyl-D-erythritol + ATP <=> 2-Phospho-4-(cytidine 5'-diphospho)-2-C-methyl-D-erythritol + ADP (R05634, EC 2.7.1.148). Catalysed by 4-diphosphocytidyl-2-C-methyl-D-erythritol kinase: 122069773.
5. 2-Phospho-4-(cytidine 5'-diphospho)-2-C-methyl-D-erythritol => 2-C-Methyl-D-erythritol 2,4-cyclodiphosphate. 2-Phospho-4-(cytidine 5'-diphospho)-2-C-methyl-D-erythritol <=> 2-C-Methyl-D-erythritol 2,4-cyclodiphosphate + CMP (R05637, EC 4.6.1.12). Catalysed by 2-C-methyl-D-erythritol 2,4-cyclodiphosphate synthase: 122061017, 122081046.
6. 2-C-Methyl-D-erythritol 2,4-cyclodiphosphate => 1-Hydroxy-2-methyl-2-butenyl 4-diphosphate. 2-C-Methyl-D-erythritol 2,4-cyclodiphosphate + 2 Reduced ferredoxin <=> 1-Hydroxy-2-methyl-2-butenyl 4-diphosphate + H2O + 2 Oxidized ferredoxin (R08689, EC 1.17.7.1). Catalysed by (E)-4-hydroxy-3-methylbut-2-enyl-diphosphate synthase: 122058395, 122085654. Alternatively: 1-Hydroxy-2-methyl-2-butenyl 4-diphosphate + H2O + Oxidized flavodoxin <=> 2-C-Methyl-D-erythritol 2,4-cyclodiphosphate + Reduced flavodoxin (R10859, EC 1.17.7.3). Catalysed by (E)-4-hydroxy-3-methylbut-2-enyl-diphosphate synthase: 122058395, 122085654.
7. 1-Hydroxy-2-methyl-2-butenyl 4-diphosphate => Isopentenyl diphosphate. 1-Hydroxy-2-methyl-2-butenyl 4-diphosphate + 2 Reduced ferredoxin + 2 H+ <=> Isopentenyl diphosphate + 2 Oxidized ferredoxin + H2O (R05884, EC 1.17.7.4). Catalysed by 4-hydroxy-3-methylbut-2-en-1-yl diphosphate reductase: 122059945, 122083396.
8. Isopentenyl diphosphate <=> Dimethylallyl diphosphate (R01123, EC 5.3.3.2). Catalysed by isopentenyl-diphosphate Delta-isomerase: 122077095.

C5 isoprenoid biosynthesis, mevalonate pathway (module M00095, complete in this genome):
1. Acetyl-CoA <=> Acetoacetyl-CoA. 2 Acetyl-CoA <=> CoA + Acetoacetyl-CoA (R00238, EC 2.3.1.9). Catalysed by acetyl-CoA C-acetyltransferase: 122070379, 122076681.
2. Acetoacetyl-CoA + Acetyl-CoA => (S)-3-Hydroxy-3-methylglutaryl-CoA. (S)-3-Hydroxy-3-methylglutaryl-CoA + CoA <=> Acetyl-CoA + H2O + Acetoacetyl-CoA (R01978, EC 2.3.3.10). Catalysed by hydroxymethylglutaryl-CoA synthase: 122076998, 122081878.
3. (S)-3-Hydroxy-3-methylglutaryl-CoA => (R)-Mevalonate. Reaction R02082. No gene is listed for this step.
4. (R)-Mevalonate => (R)-5-Phosphomevalonate. ATP + (R)-Mevalonate <=> ADP + (R)-5-Phosphomevalonate (R02245, EC 2.7.1.36). Catalysed by mevalonate kinase: 122081717.
5. (R)-5-Phosphomevalonate => (R)-5-Diphosphomevalonate. ATP + (R)-5-Phosphomevalonate <=> ADP + (R)-5-Diphosphomevalonate (R03245, EC 2.7.4.2). Catalysed by phosphomevalonate kinase: 122059662, 122068502.
6. (R)-5-Diphosphomevalonate => Isopentenyl diphosphate. ATP + (R)-5-Diphosphomevalonate <=> ADP + Orthophosphate + Isopentenyl diphosphate + CO2 (R01121, EC 4.1.1.33). Catalysed by diphosphomevalonate decarboxylase: 122085533.
7. Isopentenyl diphosphate <=> Dimethylallyl diphosphate. Reaction R01123 (122077095), as in step 8 of module M00096.

C10-C20 isoprenoid biosynthesis, bacteria (module M00364, complete in this genome):
1. Dimethylallyl diphosphate + Isopentenyl diphosphate => Geranyl diphosphate. Dimethylallyl diphosphate + Isopentenyl diphosphate <=> Diphosphate + Geranyl diphosphate (R01658, EC 2.5.1.1). Catalysed by farnesyl diphosphate synthase: 122077069, 122094335; geranylgeranyl diphosphate synthase, type II: 122058711, 122059093, 122073999, 122083058, 122084612; geranyl diphosphate synthase: 122058829, 122093938.
2. Geranyl diphosphate + Isopentenyl diphosphate => trans,trans-Farnesyl diphosphate. Geranyl diphosphate + Isopentenyl diphosphate <=> Diphosphate + trans,trans-Farnesyl diphosphate (R02003, EC 2.5.1.10). Catalysed by farnesyl diphosphate synthase: 122077069, 122094335; geranylgeranyl diphosphate synthase, type II: 122058711, 122059093, 122073999, 122083058, 122084612.
3. trans,trans-Farnesyl diphosphate + Isopentenyl diphosphate => Geranylgeranyl diphosphate. trans,trans-Farnesyl diphosphate + Isopentenyl diphosphate <=> Diphosphate + Geranylgeranyl diphosphate (R02061, EC 2.5.1.29). Catalysed by geranylgeranyl diphosphate synthase, type II: 122058711, 122059093, 122073999, 122083058, 122084612.

Further reactions:
Isopentenyl phosphate => Isopentenyl diphosphate. ATP + Isopentenyl phosphate <=> ADP + Isopentenyl diphosphate (R10093, EC 2.7.4.26). Catalysed by isopentenyl phosphate kinase: 122077143.
1-Hydroxy-2-methyl-2-butenyl 4-diphosphate => Dimethylallyl diphosphate. Dimethylallyl diphosphate + 2 Oxidized ferredoxin + H2O <=> 1-Hydroxy-2-methyl-2-butenyl 4-diphosphate + 2 Reduced ferredoxin + 2 H+ (R08210, EC 1.17.7.4). Catalysed by 4-hydroxy-3-methylbut-2-en-1-yl diphosphate reductase: 122059945, 122083396.
Geranyl diphosphate => all-trans-Nonaprenyl diphosphate. Geranyl diphosphate + 7 Isopentenyl diphosphate <=> all-trans-Nonaprenyl diphosphate + 7 Diphosphate (R09250, EC 2.5.1.84). Catalysed by all-trans-nonaprenyl-diphosphate synthase: 122059732.
trans,trans-Farnesyl diphosphate => ditrans,polycis-Polyprenyl diphosphate. trans,trans-Farnesyl diphosphate + n Isopentenyl diphosphate <=> ditrans,polycis-Polyprenyl diphosphate + n Diphosphate (R05556, EC 2.5.1.87). Catalysed by ditrans,polycis-polyprenyl diphosphate synthase: 122058464, 122064989, 122069242, 122069547, 122070793, 122079822, 122084365.
(2E,6E)-Farnesol => trans,trans-Farnesyl phosphate. (2E,6E)-Farnesol + CTP <=> trans,trans-Farnesyl phosphate + CDP (R09849, EC 2.7.1.216). Catalysed by farnesol kinase: 122089913.
trans,trans-Farnesyl diphosphate => S-Farnesyl protein. trans,trans-Farnesyl diphosphate + Protein-cysteine <=> S-Farnesyl protein + Diphosphate (R09844, EC 2.5.1.58). Catalysed by protein farnesyltransferase subunit beta: 122076889; protein farnesyltransferase/geranylgeranyltransferase type-1 subunit alpha: 122083826.
S-Farnesyl protein => Protein C-terminal S-farnesyl-L-cysteine. S-Farnesyl protein + H2O <=> Protein C-terminal S-farnesyl-L-cysteine + Peptide (R09845, EC 3.4.24.84). Catalysed by STE24 endopeptidase: 122075410, 122077006, 122088800; intramembrane prenyl-peptidase: 122073794.
Protein C-terminal S-farnesyl-L-cysteine => Protein C-terminal S-farnesyl-L-cysteine methyl ester. S-Adenosyl-L-methionine + Protein C-terminal S-farnesyl-L-cysteine <=> S-Adenosyl-L-homocysteine + Protein C-terminal S-farnesyl-L-cysteine methyl ester (R04496, EC 2.1.1.100). Catalysed by protein-S-isoprenylcysteine O-methyltransferase: 122065419, 122075880.
Protein C-terminal S-farnesyl-L-cysteine methyl ester => Protein C-terminal S-farnesyl-L-cysteine. Protein C-terminal S-farnesyl-L-cysteine + Methanol <=> Protein C-terminal S-farnesyl-L-cysteine methyl ester + H2O (R09846, EC 3.1.1.-). Catalysed by prenylcysteine alpha-carboxyl methylesterase: 122078246, 122083478.
Farnesylcysteine => 2-trans,6-trans-Farnesal. Farnesylcysteine + Oxygen + H2O <=> 2-trans,6-trans-Farnesal + L-Cysteine + Hydrogen peroxide (R09562, EC 1.8.3.5, 1.8.3.6). Catalysed by prenylcysteine oxidase / farnesylcysteine lyase: 122056992.
(2E,6E)-Farnesol <=> 2-trans,6-trans-Farnesal. (2E,6E)-Farnesol + NAD+ <=> 2-trans,6-trans-Farnesal + NADH + H+ (R10412, EC 1.1.1.354). Catalysed by NAD+-dependent farnesol dehydrogenase: 122070219.
Geranylgeranyl diphosphate => Phytyl diphosphate. Geranylgeranyl diphosphate + 3 H+ + 3 NADPH <=> Phytyl diphosphate + 3 NADP+ (R02063, EC 1.3.1.83). Catalysed by geranylgeranyl diphosphate/geranylgeranyl-bacteriochlorophyllide a reductase: 122076893.
Geranylgeranyl diphosphate => all-trans-Nonaprenyl diphosphate. Geranylgeranyl diphosphate + 5 Isopentenyl diphosphate <=> all-trans-Nonaprenyl diphosphate + 5 Diphosphate (R09251, EC 2.5.1.85). Catalysed by all-trans-nonaprenyl-diphosphate synthase: 122059732.

Other genes on the map:
122074500: 3-hydroxy-3-methylglutaryl-coenzyme
122084512: 3-hydroxy-3-methylglutaryl-coenzyme

Modules complete in this genome:
C10-C20 isoprenoid biosynthesis, bacteria (M00364)
C10-C20 isoprenoid biosynthesis, plants (M00366)
C5 isoprenoid biosynthesis, mevalonate pathway (M00095)
C5 isoprenoid biosynthesis, non-mevalonate pathway (M00096)
